Organism: Nocardia transvalensis. Proteins placed by automatic annotation (unreviewed entries).

Member: tRNA-guanosine(34) preQ1 transglycosylase (EC 2.4.2.29). Genes: tgt (BJY24_002426, A0A7W9PDC8)
  7-aminomethyl-7-carbaguanine + guanosine(34) in tRNA = 7-aminomethyl-7-carbaguanosine(34) in tRNA + guanine [RHEA:24104]

Pathway: tRNA-queuosine biosynthesis (trna modification) in Nocardia transvalensis.
